Carbamoyl phosphate degradation in Caloramator mitchellensis

Class: Metabolic intermediate metabolism. Proteins placed by automatic annotation (unreviewed entries).

Sub-pathway: CO(2) and NH(3) from carbamoyl phosphate
Step 1 of 1: carbamate kinase (EC 2.7.2.2). Genes: arcC1 (ABG79_00486, A0A0R3K3Q2)
  hydrogencarbonate + NH4(+) + ATP = carbamoyl phosphate + ADP + H2O + H(+) [RHEA:10152]
